Sec pathway in Eleftheria terrae P9846-PB

Genome GCF_030419005.1 (Betaproteobacteria); 8 of 9 orthologous groups present.

- SecA, Preprotein translocase subunit SecA (COG0653): N7L95_RS10390 (WP_301259749.1, 914 aa)
- SecB, Preprotein translocase subunit SecB (COG1952): N7L95_RS19960 (WP_301256998.1, 162 aa)
- SecE, Preprotein translocase subunit SecE (COG0690): N7L95_RS17405 (WP_301256522.1, 126 aa)
- SecG, Protein translocase subunit SecG (COG1314): N7L95_RS23220 (WP_301257613.1, 158 aa)
- SecY, Preprotein translocase subunit SecY (COG0201): N7L95_RS17590 (WP_301256549.1, 436 aa)
- Srp, Signal recognition particle GTPase Srp/Ffh (COG0541): N7L95_RS19730 (WP_301256954.1, 454 aa)
- FtsY, Signal recognition particle GTPase FtsY (COG0552): N7L95_RS19720 (WP_301256952.1, 470 aa)
- YidC, Membrane protein insertase Oxa1/YidC/SpoIIIJ (COG0706): N7L95_RS15480 (WP_301256144.1, 558 aa), N7L95_RS22995 (WP_301257570.1, 230 aa)
Not found in this genome: Oxa1 (COG1422)
